EMBL GEMs Geodermatophilus ruber DSM 45317: Other Amino Acid Metabolism
Organism: Geodermatophilus ruber DSM 45317
4 reactions and 3 genes.
The model file names no subsystems; reactions are grouped by the subsystem or pathway that their identifiers have in BiGG, VMH, KEGG or MetaCyc, so a group may be only a fragment of its pathway.

reaction | equation | compartment | EC | gene rule | PMID
Amidase | H2O + Acetamide -> Acetate + Ammonium | cytosol | 3.5.1.4 | WP_091323897.1 | -
Choline dehydrogenase | Choline + Nicotinamide adenine dinucleotide -> Betaine aldehyde + H+ + Nicotinamide adenine dinucleotide - reduced | cytosol | 1.1.1.1 | WP_091326287.1 | -
D amino acid oxidase | D-Alanine + H2O + O2 -> Hydrogen peroxide + Ammonium + Pyruvate | cytosol | 1.4.3.3 | WP_091321203.1 | -
G glutamyltransferase | L-Alanine + Reduced glutathione -> Cys-Gly + 5 L Glutamyl L alanine | cytosol | 2.3.2.2 | - | -